# POMP
Organism: Homo sapiens

Predicted complexes listed under this subunit:
1. UGDH, UBE2A, UBE2V1, ULK4, POMP [Havugimana2012]
2. UBFD1, PSMG1, PSMG4, PSMG2, PSMG3, POMP [hu.MAP2]